Glycine biosynthesis in Thermosphaera aggregans DSM 11486

Class: Amino-acid biosynthesis. Proteins placed by automatic annotation (unreviewed entries).

Other members. Genes: glyA (Tagg_0406, D5U0N1)
